MapMan bin: Enzyme classification > EC_5 isomerases
Species: Solanum tuberosum
Database: MapMan bin assignment (Mercator4 v7, UniTato)
Identifier: 50.5
Parent bin: Enzyme classification
Child terms with annotated genes: Enzyme classification > EC_5 isomerases > EC_5-2 cis-trans-isomerase (27); Enzyme classification > EC_5 isomerases > EC_5-3 intramolecular oxidoreductase (25); Enzyme classification > EC_5 isomerases > EC_5-1 racemase or epimerase (30); Enzyme classification > EC_5 isomerases > EC_5-4 intramolecular transferase (32); 50 > 5 > 5 (9)

Enzyme classification > EC_5 isomerases > EC_5-2 cis-trans-isomerase (27):
LOC102601974 Soltu.DM.01G007690 Soltu.DM.01G009140 Soltu.DM.01G035700 Soltu.DM.01G047860 Soltu.DM.01G050750 Soltu.DM.01G050950 Soltu.DM.02G027670 Soltu.DM.02G029240 Soltu.DM.02G032830 Soltu.DM.06G009250 Soltu.DM.06G032280 Soltu.DM.07G002520 Soltu.DM.07G028380 Soltu.DM.08G002720 Soltu.DM.08G012900 Soltu.DM.08G015600 Soltu.DM.09G002790 Soltu.DM.09G005160 Soltu.DM.09G020420 Soltu.DM.10G016970 Soltu.DM.10G024450 Soltu.DM.11G007920 Soltu.DM.11G021490 Soltu.DM.12G008940
Soltu.DM.12G012500 Soltu.DM.S001750

Enzyme classification > EC_5 isomerases > EC_5-3 intramolecular oxidoreductase (25):
Soltu.DM.02G007110, Soltu.DM.04G007490, Soltu.DM.04G002540, Soltu.DM.11G023070, Soltu.DM.06G030580, Soltu.DM.05G026460, Soltu.DM.05G026850, Soltu.DM.06G017000, Soltu.DM.05G004580, Soltu.DM.06G004160, Soltu.DM.08G009210, Soltu.DM.10G016940, Soltu.DM.04G021110, Soltu.DM.02G025970, Soltu.DM.06G017360, Soltu.DM.06G003270, Soltu.DM.01G050700, Soltu.DM.03G035420, Soltu.DM.01G036630, Soltu.DM.12G030200, Soltu.DM.07G001920, Soltu.DM.05G013560, Soltu.DM.06G033250, Soltu.DM.04G018800, Soltu.DM.05G027120

Enzyme classification > EC_5 isomerases > EC_5-1 racemase or epimerase (30):
Soltu.DM.01G034580 Soltu.DM.01G036520 Soltu.DM.02G003270 Soltu.DM.02G010530 Soltu.DM.02G012570 Soltu.DM.02G024970 Soltu.DM.02G031870 Soltu.DM.02G031880 Soltu.DM.02G031890 Soltu.DM.02G031900 Soltu.DM.02G031910 Soltu.DM.02G031920 Soltu.DM.03G026930 Soltu.DM.03G029950 Soltu.DM.03G033030 Soltu.DM.04G013830 Soltu.DM.05G006110 Soltu.DM.07G006710 Soltu.DM.07G014270 Soltu.DM.08G004380 Soltu.DM.08G005610 Soltu.DM.08G027220 Soltu.DM.08G028660 Soltu.DM.08G029290 Soltu.DM.09G007440
Soltu.DM.09G007470 Soltu.DM.09G025460 Soltu.DM.10G005770 Soltu.DM.12G008450 Soltu.DM.12G023990

Enzyme classification > EC_5 isomerases > EC_5-4 intramolecular transferase (32):
Soltu.DM.01G042490, Soltu.DM.02G031330, Soltu.DM.03G016410, Soltu.DM.03G016420, Soltu.DM.04G005660, Soltu.DM.04G015010, Soltu.DM.04G019820, Soltu.DM.04G026280, Soltu.DM.04G028160, Soltu.DM.04G037200, Soltu.DM.05G019050, Soltu.DM.05G019230, Soltu.DM.05G019380, Soltu.DM.05G023190, Soltu.DM.05G026960, Soltu.DM.06G026140, Soltu.DM.06G026160, Soltu.DM.07G013460, Soltu.DM.07G014610, Soltu.DM.07G015450, Soltu.DM.08G005060, Soltu.DM.08G023100, Soltu.DM.11G010000, Soltu.DM.12G015750, Soltu.DM.12G016790,
Soltu.DM.12G024170, Soltu.DM.12G024180, Soltu.DM.12G024220, Soltu.DM.12G024230, Soltu.DM.12G024260, Soltu.DM.12G024270, Soltu.DM.12G024280

50 > 5 > 5 (9):
Soltu.DM.06G034690, Soltu.DM.04G012120, Soltu.DM.05G001950, Soltu.DM.08G020040, Soltu.DM.05G001960, Soltu.DM.06G029640, Soltu.DM.05G021870, Soltu.DM.04G021800, Soltu.DM.10G027930
